RHOV GTPase cycle

Organism: Mus musculus
Source: Reactome R-MMU-9013424

Inferred computationally, by protein orthology, from the curated human pathway; names of forms and residue numbers follow that pathway's proteins.

PMID: 21686277, 33767988, 20405038, 18351666, 25354898, 26555387, 29189096, 27707839, 17761159, 33195688, 24388711, 31956375

Part of: RHO GTPase cycle

Steps in order:

(1) RHOV binds GTP
Reaction: RHOV:GDP [plasma membrane] + GTP [cytosol] -> RHOV:GTP [plasma membrane] + GDP [cytosol]
Where:
  RHOV:GDP = complex of RHOV, GDP
  RHOV:GTP = complex of RHOV, GTP
PMID: 9778532, 22339630
Leads to: step 2

(2) RHOV binds effectors at the plasma membrane
Reaction: RHOV:GTP [plasma membrane] + RHOV effectors [cytosol] -> RHOV:GTP:RHOV effectors [plasma membrane]
Where:
  RHOV effectors = any of PAK1 dimer, PAK2 dimer, PAK6, Arhgap12, Arhgef7, CCP110, Cdc42, CEP97, CLTC-1, Depdc1b, DLG5, DST, EPHA2, GIT1, GIT2, IQGAP1 dimer, Map3k11, MYO9A, NCK1, NCK2, PAK4, PARD6A, PARD6B, PEAK1, PIK3R1, SH3RF1, Sptan1, SPTBN1, TPM3, TPM4, TXNL1, USP9X, VANGL1, WDR6, Znf512b (Zfp512b)
  PAK1 dimer = complex of 2 PAK1
  PAK2 dimer = complex of 2 PAK2
  IQGAP1 dimer = complex of 2 IQGAP1
  RHOV:GTP:RHOV effectors = complex of RHOV:GTP, RHOV effectors
PMID: 14521508, 9778532, 17355222, 22339630, 31871319

Participating genes (36): Arhgap12, Arhgef7, Ccp110, Cdc42, Cep97, Cltc, Depdc1b, Dlg5, Dst, Epha2, Git1, Git2, Iqgap1, Map3k11, Myo9a, Nck1, Nck2, Pak1, Pak2, Pak4, Pak6, Pard6a, Pard6b, Peak1, Pik3r1, Rhov, Sh3rf1, Sptan1, Sptbn1, Tpm3, Tpm4, Txnl1, Usp9x, Vangl1, Wdr6, Zfp512b